Folate biosynthesis in Yinghuangia ASG 101

Genome GCF_021165735.1 (Actinomycetota); 8 of 9 orthologous groups present.

- FolE, GTP cyclohydrolase I (COG0302; EC 3.5.4.16): LO772_RS19645 (WP_231779632.1, 200 aa), LO772_RS29800 (WP_231775120.1, 190 aa)
- NIF3, GTP cyclohydrolase II (COG0327; EC 3.5.4.16): LO772_RS10525 (WP_231778137.1, 281 aa)
- PhoA, Alkaline phosphatase (COG1785; EC 3.1.3.1): LO772_RS32900 (WP_231775682.1, 511 aa)
- FolB, Dihydroneopterin aldolase (COG1539; EC 4.1.2.25): LO772_RS19660 (WP_231779635.1, 119 aa)
- FolK, 7,8-dihydro-6-hydroxymethylpterin-pyrophosphokinase (COG0801; EC 2.7.6.3): LO772_RS19665 (WP_231773334.1, 176 aa)
- FolP, Dihydropteroate synthase (COG0294; EC 2.5.1.15): LO772_RS19650 (WP_231779633.1, 264 aa), LO772_RS21320 (WP_231779652.1, 270 aa)
- FolC, Folylpolyglutamate synthase/Dihydrofolate synthase (COG0285; EC 6.3.2.12;EC 6.3.2.17): LO772_RS23060 (WP_231773931.1, 458 aa)
- FolA, Dihydrofolate reductase (COG0262; EC 1.5.1.3): LO772_RS01005 (WP_231776376.1, 200 aa), LO772_RS04070 (WP_231776960.1, 202 aa), LO772_RS10265 (WP_231778088.1, 191 aa), LO772_RS29270 (WP_231775024.1, 205 aa), LO772_RS29450 (WP_231775057.1, 216 aa), LO772_RS32480 (WP_231775610.1, 206 aa), LO772_RS33475 (WP_231775786.1, 184 aa), LO772_RS34775 (WP_231776026.1, 192 aa)
Not found in this genome: FolE2 (COG1469)
